acyl-CoA hydrolysis

Organism: Zea mays CML69
Source: MaizeGDB_E2P2_CML69 E2P2 pathway table (computationally predicted pathway/genome database)

Steps:
1. a 2,3,4-saturated fatty acyl CoA + H2O => a 2,3,4-saturated fatty acid + coenzyme A + H+ (EC 3.1.2.20; THIOESTER-RXN; location: periplasm (sensu Gram-negative Bacteria), cytosol)
   enzyme: acyl-CoA hydrolase, encoded by Zm00020ab103460, Zm00020ab146830, Zm00020ab436540

Genes (3): Zm00020ab103460, Zm00020ab146830, Zm00020ab436540

Identifier: PWY-5148
Synonyms: acyl-CoA thioesterase pathway
Pathway class: Fatty Acid and Lipid Biosynthesis
Evidence in the reference record: experimental

Summary (from the reference record of this pathway):
Acyl-CoA thioesterase hydrolyzes fatty acyl-CoAs to free fatty acids. In eukaryotes, the enzyme activity has been detected in the cytosol, ER, mitochondrion and peroxisome. In prokaryotes, the enzymes activity is localized in the periplasm and cytosol. The physiological roles of acyl-CoA thioesterase remain unclear. Works in animal and yeast shed some preliminary clue about the involvement of the enzyme in fatty acid oxidation. ACH2 is the first cloned plant acyl-CoA thioesterase[PMID 14660652]. The gene is highly expressed in mature tissues rather than in germinating seedlings where fatty acid beta-oxidation predominantly occurs. It indicates the role of ACH2 is not linked to fatty acid oxidation.
